EMBL GEMs Nocardioides halotolerans DSM 19273: 4 hydroxyphenylacetate catabolism
Organism: Nocardioides halotolerans DSM 19273
6 reactions and 2 genes.
The model file names no subsystems; reactions are grouped by the subsystem or pathway that their identifiers have in BiGG, VMH, KEGG or MetaCyc, so a group may be only a fragment of its pathway.

1. 3 4 dihydroxyphenylacetate 2 3 dioxygenase, EC 1.13.11.15
   O2 + 3-4-Dihydroxyphenylacetate -> H+ + 2-Hydroxy-5-carboxymethylmuconate-Semialdehyde  (cytosol)

2. 4 carboxy 2 hydroxymuconate 6 semialdehyde dehydrogenase, EC 1.2.1.60
   H2O + Nicotinamide adenine dinucleotide + 2-Hydroxy-5-carboxymethylmuconate-Semialdehyde -> 2 H+ + Nicotinamide adenine dinucleotide - reduced + 5-Carboxymethyl-2-hydroxymuconate  (cytosol)
   Genes: WP_028652200.1

3. 5 carboxymethyl 2 hydroxymuconate delta isomerase, EC 5.3.3.10
   5-Carboxymethyl-2-hydroxymuconate -> 5-Carboxy-2-oxohept-3-enedioate  (cytosol)

4. 5 carboxy 2 oxohept 3 enedioate decarboxylation
   H+ + 5-Carboxy-2-oxohept-3-enedioate -> CO2 + 2-Hydroxyhepta-2-4-dienedioate  (cytosol)
   Genes: WP_028652384.1

5. 2hh24dd hydratase
   H2O + 2-Hydroxyhepta-2-4-dienedioate -> 4-Hydroxy-2-ketopimelate  (cytosol)

6. 4h2kpi Lyase, EC 4.1.2.52
   4-Hydroxy-2-ketopimelate -> Pyruvate + Succinic semialdehyde  (cytosol)